Pathway: Ribosome - Watersipora subatra (red ripple bryozoan)
KEGG pathway wsb03010
Organism: Watersipora subatra (red ripple bryozoan) (Eukaryotes > Animals > other Protostomes > Bryozoa)
The steps and any description are KEGG's general ones. This genome's genes are matched to them by orthology.
Only part of this genome's gene assignments is listed here.
Class: Genetic Information Processing > Translation

Genes
- 137395247: large subunit ribosomal protein L11e [K02868]
- 137393103: large subunit ribosomal protein L12e [K02870]
- 137393412: large subunit ribosomal protein L26e [K02898]
- 137401487: large subunit ribosomal protein L31e [K02910]
- 137395089: ubiquitin-large subunit ribosomal protein L40e [K02927]
- 137393479: small subunit ribosomal protein S16e [K02960]
- 137395317: small subunit ribosomal protein S20e [K02969]
- 137400005: ubiquitin-small subunit ribosomal protein S27Ae [K02977]
- 137395163: small ribosomal subunit protein uS4-like [K02997]
- 137393617: guanine nucleotide-binding protein subunit beta-2-like 1 protein [K14753]
